Arachidonic acid metabolism - Flavobacterium crocinum
KEGG pathway fcr00590
Organism: Flavobacterium crocinum (Prokaryotes > Bacteria > Bacteroidota > Flavobacterium)
Derived from the reference map by orthology, which does not show that the pathway is active here.
Class: Metabolism > Lipid metabolism

Reactions
  Phosphatidylcholine <=> Arachidonate. Phosphatidylcholine + H2O <=> 1-Acyl-sn-glycero-3-phosphocholine + Arachidonate (R01317, EC 3.1.1.4). Catalysed by phospholipase A1/A2: HYN56_22220.
  Leukotriene A4 => Leukotriene B4. Leukotriene A4 + H2O <=> Leukotriene B4 (R03057, EC 3.3.2.6). Catalysed by leukotriene-A4 hydrolase: HYN56_08040.
